Organism: Achromobacter insolitus. Proteins placed by automatic annotation (unreviewed entries).

Other members. Genes: LMG6000_05901 (A0A6S7FDU9)

Pathway: pectin degradation (glycan metabolism) in Achromobacter insolitus.
